AGORA2 Prevotella bivia DSM 20514: Nucleotide interconversion
Organism: Prevotella bivia DSM 20514
66 reactions and 29 genes.
Reactions are grouped by the subsystem they have in other AGORA2 strains.

1. 2,3-Cyclic UMP 3-nucleotidohydrolase, EC 3.1.4.16
   2,3-cyclic UMP(1-) + H2O => 3-UMP(2-) + H+  (cytoplasm)
   Genes: g.27853.CDS.544
   MetaNetX MNXR34

2. 2,3-Cyclic CMP 3-nucleotidohydrolase, EC 3.1.4.16
   2,3-Cyclic CMP + H2O => 3-cmp + H+  (cytoplasm)
   Genes: g.27853.CDS.544
   MetaNetX MNXR35

3. 2,3-Cyclic AMP 3-nucleotidohydrolase, EC 3.1.4.16
   2,3-Cyclic AMP + H2O => 3-AMP(2-) + H+  (cytoplasm)
   Genes: g.27853.CDS.544
   MetaNetX MNXR36

4. 2,3-Cyclic GMP 3-nucleotidohydrolase, EC 3.1.4.16
   2,3-Cyclic GMP + H2O => 3-GMP + H+  (cytoplasm)
   Genes: g.27853.CDS.544
   MetaNetX MNXR37

5. deoxycytidine kinase, EC 2.7.1.74
   ATP + Deoxycytidine <=> ADP + dCMP + H+  (cytoplasm)

6. Cytidylate Kinase (dCMP), EC 2.7.4.13, 2.7.4.14, 2.7.4.25
   ATP + dCMP <=> ADP + dCDP  (cytoplasm)
   Genes: g.27853.CDS.861 or g.27853.CDS.2148
   Rhea 25097; KEGG R01665; MetaNetX MNXR97053

7. adenylate kinase (dCTP)
   AMP + dCTP <=> ADP + dCDP  (cytoplasm)
   Genes: 868129.3.1455_17.peg

8. Nucleoside-Diphosphate Kinase (ATP:dCDP), EC 2.7.4.6
   ATP + dCDP <=> ADP + dCTP  (cytoplasm)
   Rhea 27681; KEGG R02326; MetaNetX MNXR101939

9. Adenylate Kinase, EC 2.7.4.3
   AMP + ATP <=> 2 ADP  (cytoplasm)
   Genes: 868129.3.1455_17.peg
   Rhea 12976; KEGG R00127; MetaNetX MNXR95450

10. Adentylate Kinase (GTP), EC 2.7.4.10, 2.7.4.4
   AMP + GTP <=> ADP + GDP  (cytoplasm)
   Genes: 868129.3.1455_17.peg
   MetaNetX MNXR95452

11. Adenylosuccinate Synthase, EC 6.3.4.4
   L-aspartate + GTP + IMP => N6-(1,2-Dicarboxyethyl)-AMP + GDP + 2 H+ + phosphate  (cytoplasm)
   Genes: 868129.3.296.peg
   Rhea 15756; KEGG R01135; MetaNetX MNXR95495

12. 3, 5-Bisphosphate Nucleotidase, EC 3.1.3.7, 3.1.3.97
   H2O + adenosine 3,5-bismonophosphate(4-) => AMP + phosphate  (cytoplasm)
   Rhea 10043; KEGG R00188; MetaNetX MNXR96321

13. CTP Synthase (NH3), EC 6.3.4.2
   ATP + Ammonium + UTP => ADP + CTP + 2 H+ + phosphate  (cytoplasm)
   Genes: g.27853.CDS.521
   Rhea 16600; KEGG R00571; MetaNetX MNXR96944

14. adenylate kinase (CTP)
   AMP + CTP <=> ADP + CDP  (cytoplasm)
   Genes: 868129.3.1455_17.peg

15. Cytidylate Kinase (CMP), EC 2.7.4.14, 2.7.4.25
   ATP + CMP <=> ADP + CDP  (cytoplasm)
   Genes: g.27853.CDS.2148 or g.27853.CDS.861
   Rhea 11603; KEGG R00512; MetaNetX MNXR97047

16. Nucleoside-Diphosphate Kinase (ATP:CDP), EC 2.7.4.6
   ATP + CDP <=> ADP + CTP  (cytoplasm)
   Rhea 25240; KEGG R00570; MetaNetX MNXR101936

17. ribonucleoside-triphosphate reductase (CTP), EC 1.17.4.2
   CTP + Reduced thioredoxin => dCTP + H2O + Oxidized thioredoxin  (cytoplasm)
   Genes: g.27853.CDS.401
   KEGG R02022; MetaNetX MNXR104076

18. Ribonucleoside-Diphosphate Reductase (CDP), EC 1.17.4.1
   CDP + Reduced thioredoxin => dCDP + H2O + Oxidized thioredoxin  (cytoplasm)
   Genes: g.27853.CDS.411 or g.27853.CDS.288
   KEGG R02024; MetaNetX MNXR104064

19. ATPcytidine 5-Phosphotransferase, EC 2.7.1.213, 2.7.1.48
   ATP + Cytidine => ADP + CMP + H+  (cytoplasm)
   Genes: g.27853.CDS.1982 or g.27853.CDS.674
   Rhea 24677; KEGG R00513; MetaNetX MNXR97041

20. cytidine kinase (GTP), EC 2.7.1.213, 2.7.1.48
   Cytidine + GTP => CMP + GDP + H+  (cytoplasm)
   Genes: g.27853.CDS.1982 or g.27853.CDS.674
   Rhea 28165; KEGG R00517; MetaNetX MNXR97042

21. UTPcytidine 5-phosphotransferase, EC 2.7.1.48
   Cytidine + UTP => CMP + H+ + UDP  (cytoplasm)
   Genes: g.27853.CDS.1982 or g.27853.CDS.674
   MetaNetX MNXR73672

22. Deoxyuridine Kinase (ATP:Deoxyuridine), EC 2.7.1.145, 2.7.1.21
   ATP + Deoxyuridine => ADP + dUMP + H+  (cytoplasm)
   Genes: g.27853.CDS.1949
   Rhea 28209; KEGG R02099; MetaNetX MNXR97817

23. Thymidylate Synthase, EC 2.1.1.45
   dUMP + 5,10-Methylenetetrahydrofolate => 7,8-Dihydrofolate + dTMP  (cytoplasm)
   Genes: 868129.3.551_20.peg
   KEGG R02101; MetaNetX MNXR104889

24. DTMP Kinase, EC 2.7.4.12, 2.7.4.13, 2.7.4.9
   ATP + dTMP => ADP + dTDP  (cytoplasm)
   Rhea 13520; KEGG R02094; MetaNetX MNXR97804

25. adenylate kinase (dTTP)
   AMP + dTTP <=> ADP + dTDP  (cytoplasm)
   Genes: 868129.3.1455_17.peg

26. Nucleoside-Diphosphate Kinase (ATP:dTDP), EC 2.7.4.6
   ATP + dTDP <=> ADP + dTTP  (cytoplasm)
   Rhea 27685; KEGG R02093; MetaNetX MNXR101937

27. ATP:dUMP Phosphotransferase, EC 3.2.1.18
   ATP + dUMP <=> ADP + dUDP  (cytoplasm)
   Genes: g.27853.CDS.1731
   MetaNetX MNXR70065

28. adenylate kinase (dUTP)
   AMP + dUTP <=> ADP + dUDP  (cytoplasm)
   Genes: 868129.3.1455_17.peg

29. Nucleoside-Diphosphate Kinase (ATP:dUDP), EC 2.7.4.6
   ATP + dUDP <=> ADP + dUTP  (cytoplasm)
   Rhea 28585; KEGG R02331; MetaNetX MNXR101938

30. Deoxyuridine Phosphorylase, EC 2.4.2.1, 2.4.2.2, 2.4.2.3, 2.4.2.4
   Deoxyuridine + phosphate <=> 2-Deoxy-D-ribose 1-phosphate + uracil  (cytoplasm)
   Genes: g.27853.CDS.436 or g.27853.CDS.2097
   Rhea 22827; KEGG R02484; MetaNetX MNXR97818

31. IMP Dehydrogenase, EC 1.1.1.205
   H2O + IMP + NAD+ => H+ + NADH + Xanthosine 5-phosphate  (cytoplasm)
   Genes: 868129.3.1880_19.peg
   Rhea 11711; KEGG R01130; MetaNetX MNXR100830

32. GMP Synthase, EC 6.3.5.2
   ATP + L-glutamine + H2O + Xanthosine 5-phosphate => AMP + L-glutamate + GMP + 2 H+ + Diphosphate  (cytoplasm)
   Genes: 868129.3.787_17.peg
   Rhea 11683; KEGG R01231; MetaNetX MNXR100384

33. Guanylate Kinase (GMP:ATP), EC 2.7.4.8
   ATP + GMP <=> ADP + GDP  (cytoplasm)
   Genes: g.27853.CDS.1731 or g.27853.CDS.1731
   Rhea 20783; KEGG R00332; MetaNetX MNXR100144

34. guanylate kinase (GMPdATP), EC 2.7.4.8
   dATP + GMP <=> dADP + GDP  (cytoplasm)
   Genes: g.27853.CDS.1731
   MetaNetX MNXR69139

35. adenylate kinase (dATP)
   AMP + dATP <=> ADP + dADP  (cytoplasm)
   Genes: 868129.3.1455_17.peg

36. Nucleoside-Diphosphate Kinase (ATP:dADP), EC 2.7.4.6
   ATP + dADP <=> ADP + dATP  (cytoplasm)
   Rhea 27677; KEGG R01137; MetaNetX MNXR101940

37. ATP:AMP Phosphotransferase Ec:2.7.4.11
   ATP + dAMP(2-) <=> ADP + dADP  (cytoplasm)
   Genes: g.27853.CDS.1336
   MetaNetX MNXR68634

38. 5-Nucleotidase (GMP), EC 3.1.3.5
   GMP + H2O => Guanosine + phosphate  (cytoplasm)
   Genes: g.27853.CDS.544 or g.27853.CDS.1848 or g.27853.CDS.1253
   Rhea 27717; KEGG R01227; MetaNetX MNXR100381

39. 5-Nucleotidase (XMP), EC 3.1.3.5
   H2O + Xanthosine 5-phosphate => phosphate + xanthosine  (cytoplasm)
   Genes: g.27853.CDS.1253 or g.27853.CDS.1848 or g.27853.CDS.544
   Rhea 28533; KEGG R02719; MetaNetX MNXR102029

40. Purine-Nucleoside Phosphorylase (Xanthosine), EC 2.4.2.-, 2.4.2.1
   phosphate + xanthosine <=> alpha-D-Ribose 1-phosphate + Xanthine  (cytoplasm)
   Genes: g.27853.CDS.2097 or g.27853.CDS.436
   Rhea 27641; KEGG R02297; MetaNetX MNXR103349

41. Purine-Nucleoside Phosphorylase (Adenosine), EC 2.4.2.1
   Adenosine + phosphate <=> Adenine + alpha-D-Ribose 1-phosphate  (cytoplasm)
   Genes: g.27853.CDS.436 or g.27853.CDS.2097
   Rhea 27645; KEGG R01561; MetaNetX MNXR103343

42. Nucleoside-Diphosphate Kinase (ATP:GDP), EC 2.7.4.6
   ATP + GDP <=> ADP + GTP  (cytoplasm)
   Rhea 27689; KEGG R00330; MetaNetX MNXR96119

43. 5-Nucleotidase (AMP), EC 3.1.3.5
   AMP + H2O => Adenosine + phosphate  (cytoplasm)
   Genes: g.27853.CDS.544 or g.27853.CDS.1848 or g.27853.CDS.1253
   Rhea 29378; KEGG R00183; MetaNetX MNXR102037

44. Adenosine Kinase, EC 2.7.1.20, 2.7.1.74
   Adenosine + ATP => ADP + AMP + H+  (cytoplasm)
   Genes: g.27853.CDS.1299
   Rhea 20827; KEGG R00185; MetaNetX MNXR95456

45. guanosine-3,5-bis(diphosphate) 3-diphosphatase, EC 3.1.7.2
   H2O + Guanosine 3,5-bis(diphosphate) => GDP + Diphosphate  (cytoplasm)
   Genes: g.27853.CDS.1041 or g.27853.CDS.960
   MetaNetX MNXR69771

46. Ribonucleoside-Diphosphate Reductase (ADP), EC 1.17.4.1
   ADP + Reduced thioredoxin => dADP + H2O + Oxidized thioredoxin  (cytoplasm)
   Genes: g.27853.CDS.411 or g.27853.CDS.288
   KEGG R02017; MetaNetX MNXR104060

47. Ribonucleoside-Diphosphate Reductase (GDP), EC 1.17.4.1
   GDP + Reduced thioredoxin => dGDP + H2O + Oxidized thioredoxin  (cytoplasm)
   Genes: g.27853.CDS.411 or g.27853.CDS.288
   KEGG R02019; MetaNetX MNXR104062

48. adenylate kinase (dGTP)
   AMP + dGTP <=> ADP + dGDP  (cytoplasm)
   Genes: 868129.3.1455_17.peg

49. Deoxyguanylate Kinase (dGMP:ATP), EC 2.7.4.12, 2.7.4.13, 2.7.4.8
   ATP + dGMP <=> ADP + dGDP  (cytoplasm)
   Genes: g.27853.CDS.1731 or g.27853.CDS.1731
   Rhea 12700; KEGG R02090; MetaNetX MNXR97320

50. Nucleoside-Diphosphate Kinase (ATP:dGDP), EC 2.7.4.6
   ATP + dGDP <=> ADP + dGTP  (cytoplasm)
   Rhea 27693; KEGG R01857; MetaNetX MNXR96118

51. Nucleoside triphosphate tripolyhydrolase, EC 3.1.5.1
   dGTP + H2O => Deoxyguanosine + triphosphate(5-)  (cytoplasm)
   Genes: g.27853.CDS.362 or g.27853.CDS.2078
   MetaNetX MNXR69563

52. ATP:Deoxyguanosine 5-Phosphotransferase, EC 2.7.1.113
   ATP + Deoxyguanosine => ADP + dGMP + H+  (cytoplasm)
   Genes: ((g.27853.CDS.1943 or g.27853.CDS.1387) and (g.27853.CDS.1943 or g.27853.CDS.1387)) or g.27853.CDS.1387 or g.27853.CDS.1943
   MetaNetX MNXR1527

53. 5-Nucleotidase (dGMP), EC 3.1.3.5, 3.1.3.89
   dGMP + H2O => Deoxyguanosine + phosphate  (cytoplasm)
   Genes: g.27853.CDS.1253 or g.27853.CDS.1848 or g.27853.CDS.544
   Rhea 29382; KEGG R01968; MetaNetX MNXR102038

54. adenylate kinase (Inorganic triphosphate), EC 2.7.4.3
   AMP + triphosphate(5-) <=> ADP + Diphosphate  (cytoplasm)
   Genes: g.27853.CDS.1336
   MetaNetX MNXR480

55. Ribonucleoside-Diphosphate Reductase (UDP), EC 1.17.4.1
   Reduced thioredoxin + UDP => dUDP + H2O + Oxidized thioredoxin  (cytoplasm)
   Genes: g.27853.CDS.411 or g.27853.CDS.288
   KEGG R02018; MetaNetX MNXR104066

56. ribonucleoside-triphosphate reductase (ATP), EC 1.17.4.2
   ATP + Reduced thioredoxin => dATP + H2O + Oxidized thioredoxin  (cytoplasm)
   Genes: g.27853.CDS.401
   KEGG R02014; MetaNetX MNXR104070

57. ribonucleoside-triphosphate reductase (GTP), EC 1.17.4.2
   GTP + Reduced thioredoxin => dGTP + H2O + Oxidized thioredoxin  (cytoplasm)
   Genes: g.27853.CDS.401
   KEGG R02020; MetaNetX MNXR104073

58. ribonucleoside-triphosphate reductase (UTP), EC 1.17.4.2
   Reduced thioredoxin + UTP => dUTP + H2O + Oxidized thioredoxin  (cytoplasm)
   Genes: g.27853.CDS.401
   KEGG R02023; MetaNetX MNXR104079

59. Sulfate Adenylyltransferase, EC 2.7.7.4
   ATP + H+ + sulfate => 5-adenylyl sulfate(2-) + Diphosphate  (cytoplasm)
   KEGG R00529; MetaNetX MNXR104240

60. Thymidine Kinase (ATP:Thymidine), EC 2.7.1.145, 2.7.1.21
   ATP + Thymidine => ADP + dTMP + H+  (cytoplasm)
   Genes: g.27853.CDS.1949
   KEGG R01567; MetaNetX MNXR104885

61. UMP Kinase, EC 2.7.4.14, 2.7.4.22, 2.7.4.4
   ATP + UMP <=> ADP + UDP  (cytoplasm)
   Genes: 868129.3.peg.44
   KEGG R00158; MetaNetX MNXR105118

62. Uridine triphosphate:AMP phosphotransferase, EC 2.7.4.10
   AMP + UTP <=> ADP + UDP  (cytoplasm)
   Genes: 868129.3.1455_17.peg
   MetaNetX MNXR73615

63. ITPcytidine 5-phosphotransferase, EC 2.7.4.14
   Cytidine + ITP(3-) => CMP + H+ + IDP(3-)  (cytoplasm)
   Genes: g.27853.CDS.2148 or g.27853.CDS.861
   MetaNetX MNXR73711

64. Nucleoside-Diphosphate Kinase (ATP:IDP), EC 2.7.4.6
   ATP + IDP(3-) <=> ADP + ITP(3-)  (cytoplasm)
   Rhea 30350; KEGG R00722; MetaNetX MNXR101941

65. Deoxyadenosine Kinase, EC 2.7.1.145, 2.7.1.74, 2.7.1.76
   ATP + 2-deoxyadenosine => ADP + dAMP(2-) + H+  (cytoplasm)
   Genes: (g.27853.CDS.1943 or g.27853.CDS.1387) and (g.27853.CDS.1387 or g.27853.CDS.1943)
   Rhea 23455; KEGG R02089; MetaNetX MNXR97079

66. 5-Nucleotidase (dAMP), EC 3.1.3.5, 3.1.3.89
   dAMP(2-) + H2O => 2-deoxyadenosine + phosphate  (cytoplasm)
   Genes: g.27853.CDS.544 or g.27853.CDS.1848 or g.27853.CDS.1253
   Rhea 29374; KEGG R02088; MetaNetX MNXR102036